Thiamine diphosphate biosynthesis in Helcococcus ovis

Class: Cofactor biosynthesis. Proteins placed by automatic annotation (unreviewed entries).

Member: tRNA uracil 4-sulfurtransferase (EC 2.8.1.4). Genes: thiI (EQF91_01005, A0A4R9C4M4)
  [ThiI sulfur-carrier protein]-S-sulfanyl-L-cysteine + a uridine in tRNA + 2 reduced [2Fe-2S]-[ferredoxin] + ATP + H(+) = [ThiI sulfur-carrier protein]-L-cysteine + a 4-thiouridine in tRNA + 2 oxidized [2Fe-2S]-[ferredoxin] + AMP + diphosphate [RHEA:24176]
  [ThiS sulfur-carrier protein]-C-terminal Gly-Gly-AMP + S-sulfanyl-L-cysteinyl-[cysteine desulfurase] + AH2 = [ThiS sulfur-carrier protein]-C-terminal-Gly-aminoethanethioate + L-cysteinyl-[cysteine desulfurase] + A + AMP + 2 H(+) [RHEA:43340]
